Organism: Saccharomyces arboricola H-6. Proteins placed by automatic annotation (unreviewed entries).

Member: branched-chain-2-oxoacid decarboxylase (EC 4.1.1.72); phenylpyruvate decarboxylase (EC 4.1.1.43); indolepyruvate decarboxylase (EC 4.1.1.74). Genes: SU7_2721 (J8PY16)
  (S)-3-methyl-2-oxopentanoate + H(+) = 2-methylbutanal + CO2 [RHEA:21108]
  3-phenylpyruvate + H(+) = 2-phenylacetaldehyde + CO2 [RHEA:14185]
  indole-3-pyruvate + H(+) = indole-3-acetaldehyde + CO2 [RHEA:18017]
Member: branched-chain-2-oxoacid decarboxylase (EC 4.1.1.72); phenylpyruvate decarboxylase (EC 4.1.1.43); indolepyruvate decarboxylase (EC 4.1.1.74). Genes: SU7_2168 (J8Q5B5)
  (S)-3-methyl-2-oxopentanoate + H(+) = 2-methylbutanal + CO2 [RHEA:21108]
  3-phenylpyruvate + H(+) = 2-phenylacetaldehyde + CO2 [RHEA:14185]
  indole-3-pyruvate + H(+) = indole-3-acetaldehyde + CO2 [RHEA:18017]
  3-methyl-2-oxobutanoate + H(+) = 2-methylpropanal + CO2 [RHEA:54356]
  2-oxopentanoate + H(+) = butanal + CO2 [RHEA:50312]
  2-oxobutanoate + H(+) = propanal + CO2 [RHEA:55072]
  acetaldehyde + pyruvate + H(+) = acetoin + CO2 [RHEA:54368]
  pyruvate + H(+) = acetaldehyde + CO2 [RHEA:45484]
  2 acetaldehyde = acetoin [RHEA:54364]
Member: branched-chain-2-oxoacid decarboxylase (EC 4.1.1.72); phenylpyruvate decarboxylase (EC 4.1.1.43); indolepyruvate decarboxylase (EC 4.1.1.74). Genes: SU7_1246 (J8Q4X5)
  (S)-3-methyl-2-oxopentanoate + H(+) = 2-methylbutanal + CO2 [RHEA:21108]
  3-phenylpyruvate + H(+) = 2-phenylacetaldehyde + CO2 [RHEA:14185]
  indole-3-pyruvate + H(+) = indole-3-acetaldehyde + CO2 [RHEA:18017]
  2-oxobutanoate + H(+) = propanal + CO2 [RHEA:55072]
  3-methyl-2-oxobutanoate + H(+) = 2-methylpropanal + CO2 [RHEA:54356]
  2-oxopentanoate + H(+) = butanal + CO2 [RHEA:50312]
  acetaldehyde + pyruvate + H(+) = acetoin + CO2 [RHEA:54368]
  pyruvate + H(+) = acetaldehyde + CO2 [RHEA:45484]
  2 acetaldehyde = acetoin [RHEA:54364]
Member: branched-chain-2-oxoacid decarboxylase (EC 4.1.1.72); indolepyruvate decarboxylase (EC 4.1.1.74); phenylpyruvate decarboxylase (EC 4.1.1.43). Genes: SU7_2214 (J8PZD7)
  (S)-3-methyl-2-oxopentanoate + H(+) = 2-methylbutanal + CO2 [RHEA:21108]
  indole-3-pyruvate + H(+) = indole-3-acetaldehyde + CO2 [RHEA:18017]
  3-phenylpyruvate + H(+) = 2-phenylacetaldehyde + CO2 [RHEA:14185]
  pyruvate + H(+) = acetaldehyde + CO2 [RHEA:45484]
  acetaldehyde + pyruvate + H(+) = acetoin + CO2 [RHEA:54368]
  3-methyl-2-oxobutanoate + H(+) = 2-methylpropanal + CO2 [RHEA:54356]
  2 acetaldehyde = acetoin [RHEA:54364]
  2-oxopentanoate + H(+) = butanal + CO2 [RHEA:50312]
  2-oxobutanoate + H(+) = propanal + CO2 [RHEA:55072]

Pathway: Ehrlich pathway (amino-acid degradation) in Saccharomyces arboricola H-6.
